EMBL GEMs Gordonia malaquae NBRC 108250: Cofactor and Prosthetic Group Biosynthesis
Organism: Gordonia malaquae NBRC 108250
108 reactions and 109 genes.
The model file names no subsystems; reactions are grouped by the subsystem or pathway that their identifiers have in BiGG, VMH, KEGG or MetaCyc, so a group may be only a fragment of its pathway.

1. 5'-deoxyadenosine nuclosidase
   5'-Deoxyadenosine + H2O → 5'-deoxyribose + Adenine  (cytosol)
   Genes: WP_008375684.1

2. 4-amino-4-deoxychorismate synthase, EC 2.6.1.85
   Chorismate + L-Glutamine → 4-amino-4-deoxychorismate + L-Glutamate  (cytosol)
   Genes: WP_008380636.1 and WP_008381322.1

3. 4-aminobenzoate synthase, EC 4.1.3.38
   4-amino-4-deoxychorismate → 4-Aminobenzoate + H+ + Pyruvate  (cytosol)
   Genes: WP_008377987.1 or WP_008378673.1

4. Dihydropteroate synthase, EC 2.5.1.15
   4-Aminobenzoate + 6-hydroxymethyl-dihydropterin pyrophosphate → Dihydropteroate + Diphosphate  (cytosol)
   Genes: WP_040520119.1 or WP_075052007.1

5. Dihydrofolate synthase, EC 6.3.2.17
   ATP + Dihydropteroate + L-Glutamate → ADP + 7,8-Dihydrofolate + H+ + Phosphate  (cytosol)
   Genes: WP_008378361.1

6. Dihydrofolate reductase, EC 1.5.1.3
   7,8-Dihydrofolate + H+ + NADPH ⇌ NADP+ + 5,6,7,8-Tetrahydrofolate  (cytosol)
   Genes: WP_008380343.1 or WP_008382221.1

7. 1-deoxy-D-xylulose 5-phosphate synthase, EC 2.2.1.7
   Glyceraldehyde 3-phosphate + H+ + Pyruvate → CO2 + 1-deoxy-D-xylulose 5-phosphate  (cytosol)
   Genes: WP_008379182.1

8. 1-deoxy-D-xylulose reductoisomerase, EC 1.1.1.267
   1-deoxy-D-xylulose 5-phosphate + H+ + NADPH → 2-C-methyl-D-erythritol 4-phosphate + NADP+  (cytosol)
   Genes: WP_040519799.1

9. 2-C-methyl-D-erythritol 4-phosphate cytidylyltransferase, EC 2.7.7.60
   2-C-methyl-D-erythritol 4-phosphate + CTP + H+ → 4-(cytidine 5'-diphospho)-2-C-methyl-D-erythritol + Diphosphate  (cytosol)
   Genes: WP_008377448.1

10. 4-(cytidine 5'-diphospho)-2-C-methyl-D-erythritol kinase, EC 2.7.1.148
   4-(cytidine 5'-diphospho)-2-C-methyl-D-erythritol + ATP → 2-phospho-4-(cytidine 5'-diphospho)-2-C-methyl-D-erythritol + ADP + H+  (cytosol)
   Genes: WP_008380659.1

11. 2-C-methyl-D-erythritol 2,4-cyclodiphosphate synthase, EC 4.6.1.12
   2-phospho-4-(cytidine 5'-diphospho)-2-C-methyl-D-erythritol → 2-C-methyl-D-erythritol 2,4-cyclodiphosphate + CMP  (cytosol)
   Genes: WP_008377449.1

12. 2C-methyl-D-erythritol 2,4 cyclodiphosphate dehydratase
   2-C-methyl-D-erythritol 2,4-cyclodiphosphate + NADH → 1-hydroxy-2-methyl-2-(E)-butenyl 4-diphosphate + H2O + NAD+  (cytosol)
   Genes: WP_008378440.1

13. 1-hydroxy-2-methyl-2-(E)-butenyl 4-diphosphate reductase (dmpp), EC 1.17.1.2
   H+ + 1-hydroxy-2-methyl-2-(E)-butenyl 4-diphosphate + NADH → Dimethylallyl diphosphate + H2O + NAD+  (cytosol)
   Genes: WP_008379743.1 or WP_008380036.1

14. Dimethylallyltranstransferase, EC 2.5.1.1
   Dimethylallyl diphosphate + Isopentenyl diphosphate → Geranyl diphosphate + Diphosphate  (cytosol)
   Genes: WP_008376768.1

15. Geranyltranstransferase, EC 2.5.1.10
   Geranyl diphosphate + Isopentenyl diphosphate → Farnesyl diphosphate + Diphosphate  (cytosol)
   Genes: WP_008376772.1 or WP_008379706.1

16. Octaprenyl pyrophosphate synthase, EC 2.5.1.90
   Farnesyl diphosphate + 5 Isopentenyl diphosphate → All-trans-Octaprenyl diphosphate + 5 Diphosphate  (cytosol)
   Genes: WP_008377521.1

17. 1,4-dihydroxy-2-naphthoate octaprenyltransferase
   1,4-Dihydroxy-2-naphthoate + All-trans-Octaprenyl diphosphate → 2-Demethylmenaquinone 8 + CO2 + H+ + Diphosphate  (cytosol)
   Genes: WP_008377503.1

18. 1-hydroxy-2-methyl-2-(E)-butenyl 4-diphosphate reductase (ipdp), EC 1.17.1.2
   H+ + 1-hydroxy-2-methyl-2-(E)-butenyl 4-diphosphate + NADH → H2O + Isopentenyl diphosphate + NAD+  (cytosol)
   Genes: WP_008379743.1 or WP_008380036.1

19. Thiazole phosphate synthesis
   ATP + L-Cysteine + 1-deoxy-D-xylulose 5-phosphate + L-Tyrosine → 4-Methyl-5-(2-phosphoethyl)-thiazole + L-Alanine + AMP + CO2 + H+ + H2O + Diphosphate + 4-Hydroxy-benzyl alcohol  (cytosol)
   Genes: WP_008377811.1 or WP_075052028.1

20. Thiamine-phosphate diphosphorylase, EC 2.5.1.3
   2-Methyl-4-amino-5-hydroxymethylpyrimidine diphosphate + 4-Methyl-5-(2-phosphoethyl)-thiazole + H+ → Diphosphate + Thiamin monophosphate  (cytosol)
   Genes: WP_008377807.1

21. Thiamine-phosphate kinase, EC 2.7.4.16
   ATP + Thiamin monophosphate → ADP + Thiamine diphosphate  (cytosol)
   Genes: WP_008381118.1

22. 2-oxoglutarate decarboxylase, EC 4.1.1.71
   2-Oxoglutarate + H+ + Thiamine diphosphate → CO2 + Succinate semialdehyde-thiamin diphosphate anion  (cytosol)
   Genes: WP_008377517.1

23. 2-succinyl-6-hydroxy-2,4-cyclohexadiene 1-carboxylate synthase
   Isochorismate + Succinate semialdehyde-thiamin diphosphate anion → 2-Succinyl-6-hydroxy-2,4-cyclohexadiene-1-carboxylate + Pyruvate + Thiamine diphosphate  (cytosol)
   Genes: WP_008377517.1

24. O-succinylbenzoate-CoA synthase, EC 4.2.1.113
   2-Succinyl-6-hydroxy-2,4-cyclohexadiene-1-carboxylate → H2O + O-Succinylbenzoate  (cytosol)
   Genes: WP_081604216.1

25. O-succinylbenzoate-CoA ligase, EC 6.2.1.26
   ATP + CoA + O-Succinylbenzoate → AMP + Diphosphate + O-Succinylbenzoyl-CoA  (cytosol)
   Genes: WP_008377505.1 or WP_008380184.1

26. Naphthoate synthase, EC 4.1.3.36
   O-Succinylbenzoyl-CoA → CoA + 1,4-Dihydroxy-2-naphthoate  (cytosol)
   Genes: WP_008377511.1

27. Alanine transaminase
   L-Alanine + Pyridoxal 5'-phosphate → Pyridoxamine 5'-phosphate + Pyruvate  (cytosol)
   Genes: WP_008381502.1

28. Pyridoxamine 5'-phosphate oxidase, EC 1.4.3.5
   H2O + O2 + Pyridoxamine 5'-phosphate → Hydrogen peroxide + Ammonium + Pyridoxal 5'-phosphate  (cytosol)
   Genes: WP_008379767.1 or WP_040520005.1

29. D-alanine transaminase
   D-Alanine + Pyridoxal 5'-phosphate → Pyridoxamine 5'-phosphate + Pyruvate  (cytosol)
   Genes: WP_008381502.1

30. Glutamyl-tRNA synthetase, EC 6.1.1.24
   ATP + L-Glutamate + TRNA (Glu) → AMP + L-Glutamyl-tRNA(Glu) + Diphosphate  (cytosol)
   Genes: WP_008377785.1

31. Glutamyl-tRNA reductase, EC 1.2.1.70
   L-Glutamyl-tRNA(Glu) + H+ + NADPH → L-Glutamate 1-semialdehyde + NADP+ + TRNA (Glu)  (cytosol)
   Genes: WP_040519624.1

32. Glutamate-1-semialdehyde aminotransferase, EC 5.4.3.8
   L-Glutamate 1-semialdehyde ⇌ 5-Amino-4-oxopentanoate  (cytosol)
   Genes: WP_008377490.1

33. Porphobilinogen synthase, EC 4.2.1.24
   2 5-Amino-4-oxopentanoate → H+ + 2 H2O + Porphobilinogen  (cytosol)
   Genes: WP_008377483.1

34. Hydroxymethylbilane synthase, EC 4.3.1.8
   H2O + 4 Porphobilinogen → Hydroxymethylbilane + 4 Ammonium  (cytosol)
   Genes: WP_075052063.1

35. Uroporphyrinogen-III synthase, EC 4.2.1.75
   Hydroxymethylbilane → H2O + Uroporphyrinogen III  (cytosol)
   Genes: WP_008377482.1 or WP_008378316.1

36. Uroporphyrinogen methyltransferase, EC 2.1.1.107
   2 S-Adenosyl-L-methionine + Uroporphyrinogen III → 2 S-Adenosyl-L-homocysteine + Dihydrosirohydrochlorin + H+  (cytosol)
   Genes: WP_008378316.1 or WP_008382118.1

37. Sirohydrochlorin dehydrogenase (NAD), EC 1.3.1.76
   Dihydrosirohydrochlorin + NAD+ → H+ + NADH + Sirohydrochlorin  (cytosol)
   Genes: WP_008382118.1

38. Sirohydrochlorin ferrochelatase, EC 4.99.1.4
   Fe2+ + Sirohydrochlorin → 3 H+ + Siroheme  (cytosol)
   Genes: WP_008382118.1

39. SHCHD3
   Dihydrosirohydrochlorin + NAD+ → H+ + NADH + Sirohydrochlorin 2  (cytosol)
   Genes: WP_008382118.1

40. Uroporphyrinogen decarboxylase (uroporphyrinogen III), EC 4.1.1.37
   4 H+ + Uroporphyrinogen III → 4 CO2 + Coproporphyrinogen III  (cytosol)
   Genes: WP_008379176.1

41. Coproporphyrinogen oxidase (O2 required), EC 1.3.3.3
   Coproporphyrinogen III + 2 H+ + O2 → 2 CO2 + 2 H2O + Protoporphyrinogen IX  (cytosol)
   Genes: WP_008381333.1 or WP_040520325.1

42. Protoporphyrinogen oxidase (aerobic), EC 1.3.3.4
   1.5 O2 + Protoporphyrinogen IX → 3 H2O + Protoporphyrin  (cytosol)
   Genes: WP_008379174.1 or WP_008381506.1

43. Ferrochelatase, EC 4.99.1.1
   Fe2+ + Protoporphyrin → 2 H+ + Protoheme  (cytosol)
   Genes: WP_008377822.1

44. O-Phospho-4-hydroxy-L-threonine:2-oxoglutarate aminotransferase, EC 2.6.1.52
   L-Glutamate + 2-Oxo-3-hydroxy-4-phosphobutanoate ⇌ 2-Oxoglutarate + O-Phospho-4-hydroxy-L-threonine  (cytosol)
   Genes: WP_008381212.1

45. 4-Hydroxy-L-threonine synthase, EC 4.2.3.1
   H2O + O-Phospho-4-hydroxy-L-threonine → 4-Hydroxy-L-threonine + Phosphate  (cytosol)
   Genes: WP_008381519.1

46. S-adenosylmethione:2-demthylmenaquinole methyltransferase (menaquinone 8), EC 2.1.1.163
   2-Demethylmenaquinol 8 + S-Adenosyl-L-methionine → S-Adenosyl-L-homocysteine + H+ + Menaquinol 8  (cytosol)
   Genes: WP_008377516.1 or WP_008378158.1

47. Aspartate 1-decarboxylase, EC 4.1.1.15
   L-Aspartate + H+ → Beta-Alanine + CO2  (cytosol)
   Genes: WP_008379485.1

48. Pantothenate synthase, EC 6.3.2.1
   Beta-Alanine + ATP + (R)-Pantoate → AMP + H+ + (R)-Pantothenate + Diphosphate  (cytosol)
   Genes: WP_008379487.1

49. Pantothenate kinase, EC 2.7.1.33
   ATP + (R)-Pantothenate → D-4'-Phosphopantothenate + ADP + H+  (cytosol)
   Genes: WP_008379482.1 or WP_008379709.1

50. Phosphopantothenate-cysteine ligase, EC 6.3.2.5
   D-4'-Phosphopantothenate + CTP + L-Cysteine → N-((R)-4-Phosphopantothenoyl)-L-cysteine + CMP + H+ + Diphosphate  (cytosol)
   Genes: WP_008377951.1

51. Phosphopantothenoylcysteine decarboxylase, EC 4.1.1.36
   N-((R)-4-Phosphopantothenoyl)-L-cysteine + H+ → CO2 + Pantetheine 4'-phosphate  (cytosol)
   Genes: WP_008377951.1 or WP_081604299.1

52. Pantetheine-phosphate adenylyltransferase, EC 2.7.7.3
   ATP + H+ + Pantetheine 4'-phosphate → Dephospho-CoA + Diphosphate  (cytosol)
   Genes: WP_008378375.1

53. Dephospho-CoA kinase, EC 2.7.1.24
   ATP + Dephospho-CoA → ADP + CoA + H+  (cytosol)
   Genes: WP_008379998.1

54. L-aspartate oxidase, EC 1.5.99
   L-Aspartate + Fumarate → H+ + Iminoaspartate + Succinate  (cytosol)
   Genes: WP_008377012.1

55. Quinolinate synthase, EC 2.5.1.72
   Dihydroxyacetone phosphate + Iminoaspartate → 2 H2O + Phosphate + Quinolinate  (cytosol)
   Genes: WP_052005310.1

56. Nicotinate-nucleotide diphosphorylase (carboxylating), EC 2.4.2.19
   2 H+ + 5-Phospho-alpha-D-ribose 1-diphosphate + Quinolinate → CO2 + Nicotinate D-ribonucleotide + Diphosphate  (cytosol)
   Genes: WP_008376684.1

57. Biotin synthase (ala-L producing)
   L-Cysteine + Dethiobiotin → L-Alanine + Biotin + 2 H+  (cytosol)
   Genes: WP_008376691.1

58. Biotin synthase, EC 2.8.1.6
   Dethiobiotin + 2 Sulfur ⇌ Biotin + Hydrogen sulfide  (cytosol)
   Genes: WP_008376691.1

59. Cobinamide adenyltransferase, EC 2.5.1.17
   ATP + Cobinamide + H+ ⇌ Adenosyl cobinamide + Inorganic triphosphate  (cytosol)
   Genes: WP_008382125.1

60. Cob(I)alamin adenosyltransferase, EC 2.5.1.17
   ATP + Cob(I)alamin + H+ ⇌ Adenosylcobalamin + Inorganic triphosphate  (cytosol)
   Genes: WP_008382125.1

61. Cobinamide adenyltransferase
   ATP + Cobinamide + H2O → Adenosyl cobinamide + Phosphate + Diphosphate  (cytosol)

62. Cob(I)alamin adenosyltransferase, EC 2.5.1.17
   ATP + Cob(I)alamin + H2O → Adenosylcobalamin + Phosphate + Diphosphate  (cytosol)

63. 3,4-Dihydroxy-2-butanone-4-phosphate synthase, EC 4.1.99.12
   D-Ribulose 5-phosphate → 3,4-dihydroxy-2-butanone 4-phosphate + Formate + H+  (cytosol)

64. Riboflavin synthase, EC 2.5.1.78
   4-(1-D-Ribitylamino)-5-aminouracil + 3,4-dihydroxy-2-butanone 4-phosphate → 6,7-Dimethyl-8-(1-D-ribityl)lumazine + 2 H2O + Phosphate  (cytosol)
   Genes: WP_008377934.1 and WP_008377936.1

65. Riboflavin synthase, EC 2.5.1.9
   2 6,7-Dimethyl-8-(1-D-ribityl)lumazine → 4-(1-D-Ribitylamino)-5-aminouracil + Riboflavin  (cytosol)
   Genes: WP_008377934.1 and WP_008377936.1

66. Riboflavin kinase, EC 2.7.1.26
   ATP + Riboflavin → ADP + FMN + H+  (cytosol)
   Genes: WP_052005287.1 or WP_075051951.1

67. FMN adenylyltransferase, EC 2.7.7.2
   ATP + FMN + H+ → FAD + Diphosphate  (cytosol)
   Genes: WP_075051951.1

68. FMN reductase, EC 1.5.1.42
   FMN + H+ + NADH → Reduced FMN + NAD+  (cytosol)
   Genes: WP_008375904.1 or WP_008376467.1 or WP_008382000.1

69. FMN reductase, EC 1.5.1.39
   FMN + H+ + NADPH → Reduced FMN + NADP+  (cytosol)
   Genes: WP_008375904.1 or WP_008382000.1

70. Erythrose 4-phosphate dehydrogenase, EC 1.2.1.72
   D-Erythrose 4-phosphate + H2O + NAD+ ⇌ 4-Phospho-D-erythronate + 2 H+ + NADH  (cytosol)

71. Erythronate 4-phosphate (4per) dehydrogenase, EC 1.1.1.290
   4-Phospho-D-erythronate + NAD+ ⇌ H+ + NADH + 2-Oxo-3-hydroxy-4-phosphobutanoate  (cytosol)

72. FAD reductase, EC 1.5.1.45
   FAD + H+ + NADH → FADH2 + NAD+  (cytosol)
   Genes: WP_008382000.1

73. Fe(III) reduction
   FADH2 + 2 Fe3+ → FAD + 2 Fe2+ + 2 H+  (cytosol)
   Genes: WP_008382000.1

74. GDP diphosphokinase, EC 2.7.6.5
   ATP + GDP → AMP + H+ + Guanosine 3',5'-bis(diphosphate)  (cytosol)

75. Guanosine-3',5'-bis(diphosphate) 3'-diphosphatase, EC 3.1.7.2
   H2O + Guanosine 3',5'-bis(diphosphate) → GDP + Diphosphate  (cytosol)
   Genes: WP_008381955.1

76. Glutathione oxidoreductase, EC 1.8.1.7
   Oxidized glutathione + H+ + NADPH ⇌ 2 Reduced glutathione + NADP+  (cytosol)
   Genes: WP_008378463.1

77. Formaldehyde glutathione ligase (spontaneous), EC 4.4.1.22
   Formaldehyde + Reduced glutathione ⇌ Hydroxymethylglutathione  (cytosol)
   Genes: none (spontaneous)

78. Formaldehyde dehydrogenase, EC 1.1.1, 1.1.1.284
   Hydroxymethylglutathione + NAD+ ⇌ S-Formylglutathione + H+ + NADH  (cytosol)
   Genes: WP_008376115.1 or WP_040520484.1

79. S-Formylglutathione hydralase, EC 3.1.2.12
   S-Formylglutathione + H2O → Formate + Reduced glutathione + H+  (cytosol)
   Genes: WP_008377744.1 or WP_040519865.1 or WP_085950658.1

80. GTP cyclohydrolase I, EC 3.5.4.16
   GTP + H2O → 2-Amino-4-hydroxy-6-(erythro-1,2,3-trihydroxypropyl)dihydropteridine triphosphate + Formate + H+  (cytosol)
   Genes: WP_085950672.1

81. Dihydroneopterin triphosphate pyrophosphatase, EC 3.6.1.67
   2-Amino-4-hydroxy-6-(erythro-1,2,3-trihydroxypropyl)dihydropteridine triphosphate + H2O → Dihydroneopterin monophosphate + H+ + Diphosphate  (cytosol)
   Genes: WP_008376366.1 or WP_008380981.1 or WP_085950683.1

82. Dihydroneopterin monophosphate dephosphorylase, EC 3.6.1.-
   Dihydroneopterin monophosphate + H2O → Dihydroneopterin + Phosphate  (cytosol)
   Genes: WP_008376366.1 or WP_008380981.1 or WP_040520112.1 or WP_052005330.1

83. Dihydroneopterin aldolase reversible, EC 4.1.2.25
   Dihydroneopterin ⇌ 6-hydroxymethyl dihydropterin + Glycolaldehyde  (cytosol)
   Genes: WP_008379496.1

84. 6-hydroxymethyl-dihydropterin pyrophosphokinase, EC 2.7.6.3
   6-hydroxymethyl dihydropterin + ATP → 6-hydroxymethyl-dihydropterin pyrophosphate + AMP + H+  (cytosol)

85. GTP cyclohydrolase II (25drapp), EC 3.5.4.25
   GTP + 3 H2O → 2,5-Diamino-6-(ribosylamino)-4-(3H)-pyrimidinone 5'-phosphate + Formate + 2 H+ + Diphosphate  (cytosol)

86. Diaminohydroxyphosphoribosylaminopryrimidine deaminase (25drapp), EC 3.5.4.26
   2,5-Diamino-6-(ribosylamino)-4-(3H)-pyrimidinone 5'-phosphate + H+ + H2O → 5-Amino-6-(5'-phosphoribosylamino)uracil + Ammonium  (cytosol)
   Genes: WP_008377940.1

87. 5-amino-6-(5-phosphoribosylamino)uracil reductase, EC 1.1.1.193
   5-Amino-6-(5'-phosphoribosylamino)uracil + H+ + NADPH → 5-Amino-6-(5'-phosphoribitylamino)uracil + NADP+  (cytosol)
   Genes: WP_008379165.1

88. Pyrimidine phosphatase, EC 3.1.3.-
   5-Amino-6-(5'-phosphoribitylamino)uracil + H2O → 4-(1-D-Ribitylamino)-5-aminouracil + Phosphate  (cytosol)

89. GTP diphosphokinase, EC 2.7.6.5
   ATP + GTP → AMP + Guanosine 3'-diphosphate 5'-triphosphate + H+  (cytosol)
   Genes: WP_040519718.1

90. Guanosine 3'-diphosphate 5'-triphosphate 3'-diphosphatase, EC 3.1.7.2
   Guanosine 3'-diphosphate 5'-triphosphate + H2O → GTP + Diphosphate  (cytosol)
   Genes: WP_008381955.1

91. Hydroxymethylpyrimidine kinase (ATP), EC 2.7.1.49
   4-Amino-5-hydroxymethyl-2-methylpyrimidine + ATP → 4-Amino-2-methyl-5-phosphomethylpyrimidine + ADP + H+  (cytosol)
   Genes: WP_008378869.1 or WP_052005505.1

92. Phosphomethylpyrimidine kinase, EC 2.7.4.7
   4-Amino-2-methyl-5-phosphomethylpyrimidine + ATP → 2-Methyl-4-amino-5-hydroxymethylpyrimidine diphosphate + ADP  (cytosol)
   Genes: WP_008378869.1 or WP_052005505.1

93. Isochorismate synthase, EC 5.4.4.2
   Chorismate ⇌ Isochorismate  (cytosol)
   Genes: WP_008376138.1 or WP_008379522.1

94. Isochorismatase, EC 3.3.2.1
   H2O + Isochorismate → 2,3-Dihydro-2,3-dihydroxybenzoate + Pyruvate  (cytosol)
   Genes: WP_008381875.1

95. 2,3-dihydro-2,3-dihydroxybenzoate dehydrogenase, EC 1.3.1.28
   2,3-Dihydro-2,3-dihydroxybenzoate + NAD+ ⇌ 2,3-Dihydroxybenzoate + H+ + NADH  (cytosol)
   Genes: WP_040519248.1

96. 2,3-dihydroxybenzoate adenylate synthase, EC 2.7.7.58
   2,3-Dihydroxybenzoate + ATP + H+ → (2,3-Dihydroxybenzoyl)adenylate + Diphosphate  (cytosol)
   Genes: WP_008381877.1

97. Enterochelin synthase
   3 (2,3-Dihydroxybenzoyl)adenylate + 3 L-seryl-AMP → 6 AMP + Enterochelin + 9 H+  (cytosol)
   Genes: WP_008382153.1

98. Enterochelin synthase
   3 (2,3-Dihydroxybenzoyl)adenylate + 3 L-seryl-AMP → 6 AMP + Enterochelin + 6 H+  (cytosol)
   Genes: WP_008382153.1

99. 3-methyl-2-oxobutanoate hydroxymethyltransferase, EC 2.1.2.11
   3-Methyl-2-oxobutanoate + H2O + 5,10-Methylenetetrahydrofolate → 2-Dehydropantoate + 5,6,7,8-Tetrahydrofolate  (cytosol)
   Genes: WP_008376847.1

100. 2-dehydropantoate 2-reductase, EC 1.1.1.169
   2-Dehydropantoate + H+ + NADPH → NADP+ + (R)-Pantoate  (cytosol)

101. NAD diphosphatase, EC 3.6.1.9
   H2O + NAD+ → AMP + 2 H+ + NMN  (cytosol)
   Genes: WP_008375836.1 or WP_008378132.1

102. Nicotinamide-nucleotide adenylyltransferase, EC 2.7.7.18
   ATP + H+ + NMN → NAD+ + Diphosphate  (cytosol)
   Genes: WP_008377675.1 or WP_008380725.1

103. NAD kinase, EC 2.7.1.23
   ATP + NAD+ → ADP + H+ + NADP+  (cytosol)
   Genes: WP_008381807.1

104. NAD nucleosidase, EC 3.5.1.-
   H2O + NAD+ → ADPribose + H+ + Nicotinamide  (cytosol)

105. Nicotinamidase, EC 3.5.1.19
   H2O + Nicotinamide → Nicotinate + Ammonium  (cytosol)
   Genes: WP_008378777.1

106. Nicotinic acid mononucleotide pyrophosphorylase, EC 6.3.4.21
   ATP + H2O + Nicotinate + 5-Phospho-alpha-D-ribose 1-diphosphate → ADP + Nicotinate D-ribonucleotide + Phosphate + Diphosphate  (cytosol)
   Genes: WP_008378779.1

107. NAD synthase (nh3), EC 6.3.1.5
   ATP + Deamino-NAD+ + Ammonium → AMP + H+ + NAD+ + Diphosphate  (cytosol)
   Genes: WP_008376358.1

108. (L-seryl)adenylate synthase
   ATP + H+ + L-Serine ⇌ Diphosphate + L-seryl-AMP  (cytosol)
   Genes: WP_008379432.1 or WP_040520816.1

Genes: WP_008381519.1, WP_008375684.1, WP_008377987.1, WP_008378673.1, WP_008380636.1, WP_008381322.1, WP_008381502.1, WP_008377516.1, WP_008378158.1, WP_008379165.1, WP_008379485.1, WP_008377012.1, WP_008376691.1, WP_008382125.1, WP_008380659.1, WP_008381333.1, WP_040520325.1, WP_040519248.1, WP_008381877.1, WP_008380343.1, WP_008382221.1, WP_008378361.1, WP_008377503.1, WP_008379496.1, WP_008377940.1, WP_040520119.1, WP_075052007.1, WP_008376768.1, WP_008379743.1, WP_008380036.1, WP_008376366.1, WP_008380981.1, WP_040520112.1, WP_052005330.1, WP_085950683.1, WP_008379998.1, WP_040519799.1, WP_008379182.1, WP_008382153.1, WP_008382000.1, WP_008376115.1, WP_040520484.1, WP_008377822.1, WP_075051951.1, WP_008375904.1, WP_008376467.1, WP_008377490.1, WP_008381955.1, WP_040519624.1, WP_008377785.1, WP_008376772.1, WP_008379706.1, WP_008378463.1, WP_085950672.1, WP_040519718.1, WP_075052063.1, WP_008378869.1, WP_052005505.1, WP_008376138.1, WP_008379522.1, WP_008381875.1, WP_008378440.1, WP_008377449.1, WP_008377448.1, WP_008376847.1, WP_008375836.1, WP_008378132.1, WP_008381807.1, WP_008376358.1, WP_008378779.1, WP_008377675.1, WP_008380725.1, WP_008378777.1, WP_008376684.1, WP_008377511.1, WP_008377521.1, WP_008381212.1, WP_008377517.1, WP_008379487.1, WP_008379482.1, WP_008379709.1, WP_008377483.1, WP_008377951.1, WP_081604299.1, WP_008379174.1, WP_008381506.1, WP_008378375.1, WP_008379767.1, WP_040520005.1, WP_052005310.1, WP_052005287.1, WP_008377934.1, WP_008377936.1, WP_008379432.1, WP_040520816.1, WP_008377744.1, WP_040519865.1, WP_085950658.1, WP_008382118.1, WP_008377505.1, WP_008380184.1, WP_081604216.1, WP_008377811.1, WP_075052028.1, WP_008381118.1, WP_008377807.1, WP_008378316.1, WP_008377482.1, WP_008379176.1